Organism: Oryza sativa Kitaake
Source: MapMan bin assignment (PLAZA 5.0)

Non-haem ferritin (2):
OsKitaake11g001500, OsKitaake12g004500

Transporter (2):
OsKitaake02g068600, OsKitaake06g226700

Transporter (2):
OsKitaake09g090100, OsKitaake04g157600

MapMan bin: Nutrient uptake > metal homeostasis > iron > iron storage
Identifier: 25.4.2.4
Parent bin: Nutrient uptake > metal homeostasis > iron
Child terms with annotated genes: Nutrient uptake > metal homeostasis > iron > iron storage > non-haem ferritin (2); Nutrient uptake > metal homeostasis > iron > iron storage > iron transporter (PIC) (2); Nutrient uptake > metal homeostasis > iron > iron storage > iron transporter (VIT) (2)
